# O-Antigen nucleotide sugar biosynthesis - Campylobacter gracilis
KEGG pathway cgra00541
Organism: Campylobacter gracilis (Prokaryotes > Bacteria > Campylobacterota > Campylobacter)
Genes are placed on KEGG's reference pathway by orthology. The organism may not use every step.
Class: Metabolism > Glycan biosynthesis and metabolism

## CMP-KDO biosynthesis, ribulose-5P => CMP-KDO (module M00063, complete in this genome)
Step 1: D-Ribulose 5-phosphate <=> D-Arabinose 5-phosphate. D-Arabinose 5-phosphate <=> D-Ribulose 5-phosphate (R01530, EC 5.3.1.13). Catalysed by arabinose-5-phosphate isomerase: kpsF (CGRAC_0058).
Step 2: D-Arabinose 5-phosphate => 3-Deoxy-D-manno-octulosonate 8-phosphate. 3-Deoxy-D-manno-octulosonate 8-phosphate + Orthophosphate <=> Phosphoenolpyruvate + D-Arabinose 5-phosphate + H2O (R03254, EC 2.5.1.55). Catalysed by 2-dehydro-3-deoxyphosphooctonate aldolase (KDO 8-P synthase): kdsA (CGRAC_1751).
Step 3: 3-Deoxy-D-manno-octulosonate 8-phosphate => 3-Deoxy-D-manno-octulosonate. 3-Deoxy-D-manno-octulosonate 8-phosphate + H2O <=> 3-Deoxy-D-manno-octulosonate + Orthophosphate (R03350, EC 3.1.3.45). Catalysed by 3-deoxy-D-manno-octulosonate 8-phosphate phosphatase (KDO 8-P phosphatase): kdsC (CGRAC_1317).
Step 4: 3-Deoxy-D-manno-octulosonate => CMP-3-deoxy-D-manno-octulosonate. CTP + 3-Deoxy-D-manno-octulosonate <=> Diphosphate + CMP-3-deoxy-D-manno-octulosonate (R03351, EC 2.7.7.38). Catalysed by 3-deoxy-manno-octulosonate cytidylyltransferase (CMP-KDO synthetase): kdsB (CGRAC_0909).

## UDP-BacNAc4NAc biosynthesis, UDP-GlcNAc => UDP-BacNAc4NAc (module M01010, complete in this genome)
Step 1: UDP-N-acetyl-alpha-D-glucosamine => UDP-2-acetamido-4-dehydro-2,6-dideoxyglucose. UDP-N-acetyl-alpha-D-glucosamine <=> UDP-2-acetamido-4-dehydro-2,6-dideoxyglucose + H2O (R10266, EC 4.2.1.135). Catalysed by UDP-N-acetylglucosamine 4,6-dehydratase: pglF (CGRAC_1485).
Step 2: UDP-2-acetamido-4-dehydro-2,6-dideoxyglucose => UDP-2-acetamido-4-amino-2,4,6-trideoxy-alpha-D-glucose. UDP-2-acetamido-4-amino-2,4,6-trideoxy-alpha-D-glucose + 2-Oxoglutarate <=> UDP-2-acetamido-4-dehydro-2,6-dideoxyglucose + L-Glutamate (R04529, EC 2.6.1.34). Catalysed by UDP-N-acetylbacillosamine transaminase: pglE (CGRAC_1486).
Step 3: UDP-2-acetamido-4-amino-2,4,6-trideoxy-alpha-D-glucose => UDP-N,N'-diacetylbacillosamine. UDP-2-acetamido-4-amino-2,4,6-trideoxy-alpha-D-glucose + Acetyl-CoA <=> UDP-N,N'-diacetylbacillosamine + CoA (R10099, EC 2.3.1.203). Catalysed by UDP-N-acetylbacillosamine N-acetyltransferase: pglD (CGRAC_1487).

## UDP-ManNAcA biosynthesis, UDP-GlcNAc => UDP-ManNAcA (module M01014, complete in this genome)
Step 1: UDP-N-acetyl-alpha-D-glucosamine <=> UDP-N-acetyl-D-mannosamine (R00420, EC 5.1.3.14). Catalysed by UDP-N-acetylglucosamine 2-epimerase (non-hydrolysing): CGRAC_0729.
Step 2: UDP-N-acetyl-D-mannosamine => UDP-N-acetyl-D-mannosaminouronate. UDP-N-acetyl-D-mannosamine + 2 NAD+ + H2O <=> UDP-N-acetyl-D-mannosaminouronate + 2 NADH + 2 H+ (R03317, EC 1.1.1.336). Catalysed by UDP-N-acetyl-D-mannosaminuronic acid dehydrogenase: CGRAC_0730.

## CDP-Abe biosynthesis, Glc-1P => CDP-Abe (module M01030, partly present)
Step 1: D-Glucose 1-phosphate <=> CDP-glucose. CTP + D-Glucose 1-phosphate <=> Diphosphate + CDP-glucose (R00956, EC 2.7.7.33). Catalysed by glucose-1-phosphate cytidylyltransferase: CGRAC_1925.
Step 2: CDP-glucose => CDP-4-dehydro-6-deoxy-D-glucose. CDP-glucose <=> CDP-4-dehydro-6-deoxy-D-glucose + H2O (R02426, EC 4.2.1.45). Catalysed by CDP-glucose 4,6-dehydratase: CGRAC_1924.
Step 3: CDP-4-dehydro-6-deoxy-D-glucose => CDP-4-dehydro-3,6-dideoxy-D-glucose. CDP-4-dehydro-3,6-dideoxy-D-glucose + NAD+ + H2O <=> CDP-4-dehydro-6-deoxy-D-glucose + NADH + H+ (R03391, EC 1.17.1.1). Catalysed by CDP-4-dehydro-6-deoxyglucose reductase, E1: CGRAC_1919. Alternatively: CDP-4-dehydro-3,6-dideoxy-D-glucose + NADP+ + H2O <=> CDP-4-dehydro-6-deoxy-D-glucose + NADPH + H+ (R03392, EC 1.17.1.1). Catalysed by CDP-4-dehydro-6-deoxyglucose reductase, E1: CGRAC_1919.
Step 4: CDP-4-dehydro-3,6-dideoxy-D-glucose => CDP-abequose. Reaction R08711. No gene is listed for this step.

## UDP-GalNAcA biosynthesis, UDP-GlcNAc => UDP-GalNAcA (module M01036, partly present)
Step 1: UDP-N-acetyl-alpha-D-glucosamine => UDP-N-acetyl-2-amino-2-deoxy-D-glucuronate. UDP-N-acetyl-alpha-D-glucosamine + 2 NAD+ + H2O <=> UDP-N-acetyl-2-amino-2-deoxy-D-glucuronate + 2 NADH + 2 H+ (R00421, EC 1.1.1.136). Catalysed by UDP-N-acetyl-D-glucosamine/UDP-N-acetyl-D-galactosamine dehydrogenase: CGRAC_0961.
Step 2: UDP-N-acetyl-2-amino-2-deoxy-D-glucuronate <=> UDP-N-acetyl-D-galactosaminuronic acid. Reaction R08706. No gene is listed for this step.
Step 3: From the substrate of step 1: UDP-N-acetyl-alpha-D-glucosamine => UDP-N-acetyl-D-galactosamine. Reaction R00418. No gene is listed for this step.
Step 4: UDP-N-acetyl-D-galactosamine => UDP-N-acetyl-D-galactosaminuronic acid. UDP-N-acetyl-D-galactosamine + 2 NAD+ + H2O <=> UDP-N-acetyl-D-galactosaminuronic acid + 2 NADH + 2 H+ (R06894, EC 1.1.1.-). Catalysed by UDP-N-acetyl-D-glucosamine/UDP-N-acetyl-D-galactosamine dehydrogenase: CGRAC_0961.

## Further reactions
* GDP-4-dehydro-6-deoxy-D-mannose => GDP-4-amino-4,6-dideoxy-alpha-D-mannose. GDP-4-amino-4,6-dideoxy-alpha-D-mannose + 2-Oxoglutarate <=> GDP-4-dehydro-6-deoxy-D-mannose + L-Glutamate (R10460, EC 2.6.1.102). Catalysed by perosamine synthetase: CGRAC_0736.
* D-Mannose 1-phosphate <=> GDP-mannose. GTP + D-Mannose 1-phosphate <=> Diphosphate + GDP-mannose (R00885, EC 2.7.7.13). Catalysed by mannose-1-phosphate guanylyltransferase: CGRAC_0745.
* D-Glucose 1-phosphate <=> UDP-glucose. UTP + D-Glucose 1-phosphate <=> Diphosphate + UDP-glucose (R00289, EC 2.7.7.9). Catalysed by UTP--glucose-1-phosphate uridylyltransferase: galU (CGRAC_0570).
* N-Acetyl-alpha-D-glucosamine 1-phosphate => UDP-N-acetyl-alpha-D-glucosamine. UTP + N-Acetyl-alpha-D-glucosamine 1-phosphate <=> Diphosphate + UDP-N-acetyl-alpha-D-glucosamine (R00416, EC 2.7.7.23). Catalysed by bifunctional UDP-N-acetylglucosamine pyrophosphorylase / glucosamine-1-phosphate N-acetyltransferase: glmU (CGRAC_1432).

## Modules complete in this genome
* CMP-KDO biosynthesis, ribulose-5P => CMP-KDO (M00063)
* UDP-BacNAc4NAc biosynthesis, UDP-GlcNAc => UDP-BacNAc4NAc (M01010)
* UDP-ManNAcA biosynthesis, UDP-GlcNAc => UDP-ManNAcA (M01014)
